MapMan bin: Solute transport > channels > MCU calcium uniporter complex > regulator component MICU
Species: Elaeis guineensis
Database: MapMan bin assignment (PLAZA 5.0)
Identifier: 24.3.15.2
Parent bin: Solute transport > channels > MCU calcium uniporter complex

Genes assigned to this bin (2):
- p5.00_sc00005_p0021
- p5.00_sc00449_p0004
